MapMan bin: Protein homeostasis > ubiquitin-proteasome system > 26S proteasome > 19S regulatory particle > base subcomplex > regulatory component RPT6
Species: Physcomitrium patens
Database: MapMan bin assignment (MapMan store resource 542)
Identifier: 19.2.5.2.1.6
Parent bin: Protein homeostasis > ubiquitin-proteasome system > 26S proteasome > 19S regulatory particle > base subcomplex

Genes assigned to this bin (2):
- pp3c10_2600v3.1
- pp3c1_21950v3.1
